allantoin degradation to ureidoglycolate I (urea producing)

Organism: Brassica rapa FPsc
Source: Brapa_FPscCyc table of 20180702 (computationally predicted pathway/genome database)

Identifier: PWY-5697
Pathway class: Allantoin Degradation
Evidence in the reference record: computational

Summary (from the reference record of this pathway):
Many organisms that degrade (S)-(+)-allantoin do so with the concomitant production of urea. There are two steps in which urea can form during allantoin degradation, and the first of them is the conversion of allantoate to (S)-ureidoglycolate (other organisms can perform this conversion with production of ammonia, see allantoin degradation to ureidoglycolate II (ammonia producing)). The enzyme responsible for this reaction is allantoicase, also known as allantoate amidinohydrolase. The urea that is formed is usually broken down to ammonia, either directly, by the enzyme urease, or in two steps, via the intermediate urea-1-carboxylate (see Urea Degradation).

Steps:
1. (S)-(+)-allantoin + H2O => H+ + allantoate (EC 3.5.2.5; ALLANTOINASE-RXN)
   enzyme: allantoinase, encoded by Brara.I02189
2. H2O + allantoate => (S)-ureidoglycolate + urea (EC 3.5.3.4; ALLANTOICASE-RXN)
   no enzyme is linked to this step in the database

Genes (1): Brara.I02189
